Organism: Symbiodinium microadriaticum. Proteins placed by automatic annotation (unreviewed entries).

Sub-pathway: chorismate from D-erythrose 4-phosphate and phosphoenolpyruvate
Step 1 of 7: 3-deoxy-7-phosphoheptulonate synthase (EC 2.5.1.54). Genes: aro-8 (AK812_SmicGene2269, A0A1Q9F1Y1), aro-8 (AK812_SmicGene2267, A0A1Q9F1Y3)
  D-erythrose 4-phosphate + phosphoenolpyruvate + H2O = 7-phospho-2-dehydro-3-deoxy-D-arabino-heptonate + phosphate [RHEA:14717]
Step 5 of 7: shikimate kinase (EC 2.7.1.71). Genes: POLD1 (AK812_SmicGene31156, A0A1Q9CXE9)
  shikimate + ATP = 3-phosphoshikimate + ADP + H(+) [RHEA:13121]

Not placed at a step:
Other members. Genes: mmgC (AK812_SmicGene8006, A0A1Q9ELY8), AK812_SmicGene8008 (A0A1Q9EM05)

Pathway: chorismate biosynthesis (metabolic intermediate biosynthesis) in Symbiodinium microadriaticum.
